L-lysine biosynthesis via DAP pathway in Bifidobacterium apousia

Class: Amino-acid biosynthesis. Proteins placed by automatic annotation (unreviewed entries).

Sub-pathway: (S)-tetrahydrodipicolinate from L-aspartate
Step 1 of 4: aspartate kinase (EC 2.7.2.4). Genes: FPK30_00875 (A0A556R591)
  L-aspartate + ATP = 4-phospho-L-aspartate + ADP [RHEA:23776]
Step 2 of 4: aspartate-semialdehyde dehydrogenase (EC 1.2.1.11). Genes: asd (FPK30_00885, A0A556R5A7)
  L-aspartate 4-semialdehyde + phosphate + NADP(+) = 4-phospho-L-aspartate + NADPH + H(+) [RHEA:24284]
Step 3 of 4: 4-hydroxy-tetrahydrodipicolinate synthase (EC 4.3.3.7). Genes: dapA (FPK30_04020, A0A556R3R8)
  L-aspartate 4-semialdehyde + pyruvate = (2S,4S)-4-hydroxy-2,3,4,5-tetrahydrodipicolinate + H2O + H(+) [RHEA:34171]
Step 4 of 4: 4-hydroxy-tetrahydrodipicolinate reductase (EC 1.17.1.8). Genes: dapB (FPK30_04015, A0A556R3Q4)
  (S)-2,3,4,5-tetrahydrodipicolinate + NAD(+) + H2O = (2S,4S)-4-hydroxy-2,3,4,5-tetrahydrodipicolinate + NADH + H(+) [RHEA:35323]
  (S)-2,3,4,5-tetrahydrodipicolinate + NADP(+) + H2O = (2S,4S)-4-hydroxy-2,3,4,5-tetrahydrodipicolinate + NADPH + H(+) [RHEA:35331]

Sub-pathway: LL-2,6-diaminopimelate from (S)-tetrahydrodipicolinate (succinylase route)
Step 1 of 3: 2,3,4,5-tetrahydropyridine-2,6-dicarboxylate N-succinyltransferase (EC 2.3.1.117). Genes: dapD (FPK30_02515, A0A556R633)
  (S)-2,3,4,5-tetrahydrodipicolinate + succinyl-CoA + H2O = (S)-2-succinylamino-6-oxoheptanedioate + CoA [RHEA:17325]

Sub-pathway: DL-2,6-diaminopimelate from LL-2,6-diaminopimelate
Step 1 of 1: diaminopimelate epimerase (EC 5.1.1.7). Genes: dapF (FPK30_04340, A0A556R3W6)
  (2S,6S)-2,6-diaminopimelate = meso-2,6-diaminopimelate [RHEA:15393]

Sub-pathway: L-lysine from DL-2,6-diaminopimelate
Step 1 of 1: diaminopimelate decarboxylase (EC 4.1.1.20). Genes: lysA (FPK30_01380, A0A556R5I4)
  meso-2,6-diaminopimelate + H(+) = L-lysine + CO2 [RHEA:15101]
